Ubiquinone biosynthesis in Nitratifractor salsuginis DSM 16511

Genome GCF_000186245.1 (Campylobacterota); 4 of 9 orthologous groups present.

- UbiA, 4-hydroxybenzoate polyprenyltransferase (COG0382; EC 2.5.1.39): NITSA_RS00915 (WP_013553144.1, 290 aa)
  an all-trans-polyprenyl diphosphate + 4-hydroxybenzoate = a 4-hydroxy-3-(all-trans-polyprenyl)benzoate + diphosphate
- UbiD, 3-polyprenyl-4-hydroxybenzoate decarboxylase catalytic subunit (COG0043; EC 4.1.1.98): NITSA_RS05220 (WP_013553977.1, 616 aa)
  a 4-hydroxy-3-(all-trans-polyprenyl)benzoate + H(+) = a 2-(all-trans-polyprenyl)phenol + CO2
- UbiX, 3-polyprenyl-4-hydroxybenzoate decarboxylase partner subunit (COG0163; EC 2.5.1.129): NITSA_RS04850 (WP_013553905.1, 174 aa)
  dimethylallyl phosphate + FMNH2 = prenylated FMNH2 + phosphate
- UbiG, 2-polyprenyl-6-hydroxyphenol methylase (COG2227; EC 2.1.1.222): NITSA_RS02700 (WP_013553495.1, 236 aa), NITSA_RS05425 (WP_042203769.1, 107 aa)
  a 3-(all-trans-polyprenyl)benzene-1,2-diol + S-adenosyl-L-methionine = a 2-methoxy-6-(all-trans-polyprenyl)phenol + S-adenosyl-L-homocysteine + H(+)
Not found in this genome: UbiC (COG3161), UbiH (COG0654), AarF (COG0661), COQ7 (COG2941), COQ4 (COG5031)
